One subsystem of AGORA2 Lactobacillus amylolyticus DSM 11664, a genome-scale metabolic model of Lactobacillus amylolyticus DSM 11664, version 2.01: 3 reactions and 3 genes.
Reactions are grouped by the subsystem they have in other AGORA2 strains.

reaction | equation | compartment | EC | gene rule | PMID
dCMP deaminase irreversible | dCMP + H2O + H+ -> dUMP + Ammonium | cytoplasm | - | 585524.3.peg.825 | -
DUTP Diphosphatase | dUTP + H2O -> dUMP + H+ + Diphosphate | cytoplasm | 3.6.1.-, 3.6.1.23, 3.6.1.9 | 585524.3.peg.724 | -
Pyrimidine-Nucleoside Phosphorylase (Uracil) | phosphate + Uridine <-> alpha-D-Ribose 1-phosphate + uracil | cytoplasm | 2.4.2.2, 2.4.2.3 | 585524.3.peg.310 | -

Genes: 585524.3.peg.825, 585524.3.peg.724, 585524.3.peg.310

Subsystem: Pyrimidine catabolism